# Valine, leucine and isoleucine biosynthesis - Nicrophorus vespilloides (burying beetle)
KEGG pathway nvl00290
Organism: Nicrophorus vespilloides (burying beetle) (Eukaryotes > Animals > Insects > Coleoptera)
Projected from a reference pathway through KEGG orthologs, so not all of it need apply to this organism.
Class: Metabolism > Amino acid metabolism

## Reactions
* 3-Methyl-2-oxobutanoic acid => L-Valine. L-Valine + 2-Oxoglutarate <=> 3-Methyl-2-oxobutanoic acid + L-Glutamate (R01214, EC 2.6.1.42). Catalysed by branched-chain amino acid aminotransferase: Bcat (108564054).
* (S)-3-Methyl-2-oxopentanoic acid => L-Isoleucine. L-Isoleucine + 2-Oxoglutarate <=> (S)-3-Methyl-2-oxopentanoic acid + L-Glutamate (R02199, EC 2.6.1.42). Catalysed by branched-chain amino acid aminotransferase: Bcat.
* L-Threonine => 2-Oxobutanoate. L-Threonine <=> 2-Oxobutanoate + Ammonia (R00996, EC 4.3.1.19). Catalysed by threonine dehydratase: 108564368.
* L-Leucine <=> 4-Methyl-2-oxopentanoate. L-Leucine + 2-Oxoglutarate <=> 4-Methyl-2-oxopentanoate + L-Glutamate (R01090, EC 2.6.1.42). Catalysed by branched-chain amino acid aminotransferase: Bcat.
